Organism: Oligella urethralis DNF00040. Proteins placed by automatic annotation (unreviewed entries).

Member: chorismate lyase (EC 4.1.3.40). Genes: ubiC (HMPREF2130_04165, A0A095Z9L2)
  chorismate = 4-hydroxybenzoate + pyruvate [RHEA:16505]
Member: 4-hydroxybenzoate polyprenyltransferase (EC 2.5.1.39). Genes: ubiA (HMPREF2130_00350, A0A096BHN5)
  all-trans-octaprenyl diphosphate + 4-hydroxybenzoate = 4-hydroxy-3-(all-trans-octaprenyl)benzoate + diphosphate [RHEA:27782]
Member: 2-methoxy-6-polyprenyl-1,4-benzoquinol methylase (EC 2.1.1.201); demethylmenaquinone methyltransferase (EC 2.1.1.163). Genes: ubiE (HMPREF2130_03115, A0A095Z9P8)
  a 2-methoxy-6-(all-trans-polyprenyl)benzene-1,4-diol + S-adenosyl-L-methionine = a 5-methoxy-2-methyl-3-(all-trans-polyprenyl)benzene-1,4-diol + S-adenosyl-L-homocysteine + H(+) [RHEA:28286]
  a 2-demethylmenaquinol + S-adenosyl-L-methionine = a menaquinol + S-adenosyl-L-homocysteine + H(+) [RHEA:42640]
Member: 4-hydroxy-3-polyprenylbenzoate decarboxylase (EC 4.1.1.98). Genes: ubiD (HMPREF2130_01780, A0A096AMM4)
  a 4-hydroxy-3-(all-trans-polyprenyl)benzoate + H(+) = a 2-(all-trans-polyprenyl)phenol + CO2 [RHEA:41680]
Member: 3-demethylubiquinol 3-O-methyltransferase (EC 2.1.1.64); 2-polyprenyl-6-hydroxyphenol methylase (EC 2.1.1.222). Genes: ubiG (HMPREF2130_08705, A0A095Z4L2)
  a 3-demethylubiquinol + S-adenosyl-L-methionine = a ubiquinol + S-adenosyl-L-homocysteine + H(+) [RHEA:44380]
  a 3-(all-trans-polyprenyl)benzene-1,2-diol + S-adenosyl-L-methionine = a 2-methoxy-6-(all-trans-polyprenyl)phenol + S-adenosyl-L-homocysteine + H(+) [RHEA:31411]
Other members. Genes: HMPREF2130_03130 (A0A095ZA22), HMPREF2130_06825 (A0A096AI67), ubiK (HMPREF2130_01030, A0A096BGX2), HMPREF2130_00170 (A0A096BHK1)

Pathway: ubiquinone biosynthesis (cofactor biosynthesis) in Oligella urethralis DNF00040.
